Organism: Paenibacillus algicola. Proteins placed by automatic annotation (unreviewed entries).

Sub-pathway: IMP from 5-formamido-1-(5-phospho-D-ribosyl)imidazole-4-carboxamide
Step 1 of 1: IMP cyclohydrolase (EC 3.5.4.10); phosphoribosylaminoimidazolecarboxamide formyltransferase (EC 2.1.2.3). Genes: purH (E6C60_0715, A0A4P8XG79)
  IMP + H2O = 5-formamido-1-(5-phospho-D-ribosyl)imidazole-4-carboxamide [RHEA:18445]
  (6R)-10-formyltetrahydrofolate + 5-amino-1-(5-phospho-beta-D-ribosyl)imidazole-4-carboxamide = 5-formamido-1-(5-phospho-D-ribosyl)imidazole-4-carboxamide + (6S)-5,6,7,8-tetrahydrofolate [RHEA:22192]

Sub-pathway: N(1)-(5-phospho-D-ribosyl)glycinamide from 5-phospho-alpha-D-ribose 1-diphosphate
Step 1 of 2: amidophosphoribosyltransferase (EC 2.4.2.14). Genes: purF (E6C60_0711, A0A4P8XG68)
  5-phospho-beta-D-ribosylamine + L-glutamate + diphosphate = 5-phospho-alpha-D-ribose 1-diphosphate + L-glutamine + H2O [RHEA:14905]
Step 2 of 2: phosphoribosylamine--glycine ligase (EC 6.3.4.13). Genes: purD (E6C60_0716, A0A4P8XG46)
  5-phospho-beta-D-ribosylamine + glycine + ATP = N(1)-(5-phospho-beta-D-ribosyl)glycinamide + ADP + phosphate + H(+) [RHEA:17453]

Sub-pathway: N(2)-formyl-N(1)-(5-phospho-D-ribosyl)glycinamide from N(1)-(5-phospho-D-ribosyl)glycinamide (10-formyl THF route)
Step 1 of 1: phosphoribosylglycinamide formyltransferase 1 (EC 2.1.2.2). Genes: purN (E6C60_0714, A0A4P8XGJ8)
  N(1)-(5-phospho-beta-D-ribosyl)glycinamide + (6R)-10-formyltetrahydrofolate = N(2)-formyl-N(1)-(5-phospho-beta-D-ribosyl)glycinamide + (6S)-5,6,7,8-tetrahydrofolate + H(+) [RHEA:15053]

Sub-pathway: N(2)-formyl-N(1)-(5-phospho-D-ribosyl)glycinamide from N(1)-(5-phospho-D-ribosyl)glycinamide (formate route)
Step 1 of 1: phosphoribosylglycinamide formyltransferase 2 (EC 6.3.1.21). Genes: purT (E6C60_2248, A0A4P8XN28)
  N(1)-(5-phospho-beta-D-ribosyl)glycinamide + formate + ATP = N(2)-formyl-N(1)-(5-phospho-beta-D-ribosyl)glycinamide + ADP + phosphate + H(+) [RHEA:24829]

Sub-pathway: 5-amino-1-(5-phospho-D-ribosyl)imidazole from N(2)-formyl-N(1)-(5-phospho-D-ribosyl)glycinamide
Step 1 of 2: phosphoribosylformylglycinamidine synthase (EC 6.3.5.3). Genes: purL (E6C60_0710, A0A4P8XJA4), purS (E6C60_0708, A0A4P8XME7)
  N(2)-formyl-N(1)-(5-phospho-beta-D-ribosyl)glycinamide + L-glutamine + ATP + H2O = 2-formamido-N(1)-(5-O-phospho-beta-D-ribosyl)acetamidine + L-glutamate + ADP + phosphate + H(+) [RHEA:17129]
Step 1 of 2: phosphoribosylformylglycinamidine synthase (EC 6.3.5.3); glutaminase (EC 3.5.1.2). Genes: purQ (E6C60_0709, A0A4P8XIU8)
  N(2)-formyl-N(1)-(5-phospho-beta-D-ribosyl)glycinamide + L-glutamine + ATP + H2O = 2-formamido-N(1)-(5-O-phospho-beta-D-ribosyl)acetamidine + L-glutamate + ADP + phosphate + H(+) [RHEA:17129]
  L-glutamine + H2O = L-glutamate + NH4(+) [RHEA:15889]
Step 2 of 2: phosphoribosylformylglycinamidine cyclo-ligase (EC 6.3.3.1). Genes: purM (E6C60_0713, A0A4V1G3J7)
  2-formamido-N(1)-(5-O-phospho-beta-D-ribosyl)acetamidine + ATP = 5-amino-1-(5-phospho-beta-D-ribosyl)imidazole + ADP + phosphate + H(+) [RHEA:23032]

Sub-pathway: 5-amino-1-(5-phospho-D-ribosyl)imidazole-4-carboxylate from 5-amino-1-(5-phospho-D-ribosyl)imidazole (N5-CAIR route)
Step 1 of 2: 5-(carboxyamino)imidazole ribonucleotide synthase (EC 6.3.4.18). Genes: purK (E6C60_0705, A0A4P8XG69)
  5-amino-1-(5-phospho-beta-D-ribosyl)imidazole + hydrogencarbonate + ATP = 5-carboxyamino-1-(5-phospho-D-ribosyl)imidazole + ADP + phosphate + 2 H(+) [RHEA:19317]
Step 2 of 2: 5-(carboxyamino)imidazole ribonucleotide mutase (EC 5.4.99.18). Genes: purE (E6C60_0704, A0A4P8XGJ1)
  5-carboxyamino-1-(5-phospho-D-ribosyl)imidazole + H(+) = 5-amino-1-(5-phospho-D-ribosyl)imidazole-4-carboxylate [RHEA:13193]

Sub-pathway: 5-amino-1-(5-phospho-D-ribosyl)imidazole-4-carboxamide from 5-amino-1-(5-phospho-D-ribosyl)imidazole-4-carboxylate
Step 1 of 2: phosphoribosylaminoimidazolesuccinocarboxamide synthase (EC 6.3.2.6). Genes: purC (E6C60_0707, A0A4P8XGQ3)
  5-amino-1-(5-phospho-D-ribosyl)imidazole-4-carboxylate + L-aspartate + ATP = (2S)-2-[5-amino-1-(5-phospho-beta-D-ribosyl)imidazole-4-carboxamido]succinate + ADP + phosphate + 2 H(+) [RHEA:22628]
Step 2 of 2: adenylosuccinate lyase (EC 4.3.2.2). Genes: E6C60_0706 (A0A4P8XG37)
  (2S)-2-[5-amino-1-(5-phospho-beta-D-ribosyl)imidazole-4-carboxamido]succinate = 5-amino-1-(5-phospho-beta-D-ribosyl)imidazole-4-carboxamide + fumarate [RHEA:23920]
  N(6)-(1,2-dicarboxyethyl)-AMP = fumarate + AMP [RHEA:16853]

Sub-pathway: formate from 10-formyl-5,6,7,8-tetrahydrofolate
Step 1 of 1: formyltetrahydrofolate deformylase (EC 3.5.1.10). Genes: purU (E6C60_3266, A0A4P8XME2)
  (6R)-10-formyltetrahydrofolate + H2O = (6S)-5,6,7,8-tetrahydrofolate + formate + H(+) [RHEA:19833]

Pathway: IMP biosynthesis via de novo pathway (purine metabolism) in Paenibacillus algicola.
